Protein modification > lipidation > Cys-linked S-acylation
Glycine max, MapMan bin assignment (PLAZA 5.0)

Identifier: 18.3.3
Parent bin: Protein modification > lipidation
Child terms with annotated genes: Protein modification > lipidation > Cys-linked S-acylation > protein S-acyltransferase (4)

Protein modification > lipidation > Cys-linked S-acylation > protein S-acyltransferase (4):
- LOC100798740 (probable protein S-acyltransferase 23)
- LOC100807263 (probable protein S-acyltransferase 23)
- LOC100777470 (protein S-acyltransferase 24)
- LOC100788923 (protein S-acyltransferase 24)
